Glycerophospholipid metabolism in Afipia birgiae 34632 (part 2 of 2)
Subsystem of AGORA2 Afipia birgiae 34632, a genome-scale metabolic model of Afipia birgiae 34632, version 2.01. It holds 178 reactions and 21 genes.

91. isotetradecanoyl-phosphatidate cytidylyltransferase (DASYNI14), EC 2.7.7.41
   CTP + H+ + 1,2-diisotetradecanoyl-sn-glycerol 3-phosphate (12-methyl-tridecanoyl, iso-C14) → CDP-1,2-diisotetradecanoylglycerol (12-methyl-tridecanoyl, iso-C14) + Diphosphate  (cytosol)
   Genes: g.25402.CDS.1157

92. isotetradecanoyl-CDPdiacylglycerolsn-glycerol-3-phosphate 3-phosphatidyltransferase (PGSAI14), EC 2.7.8.5
   CDP-1,2-diisotetradecanoylglycerol (12-methyl-tridecanoyl, iso-C14) + Glycerol 3-phosphate → CMP + H+ + Phosphatidylglycerophosphate (12-methyltridecanoyl, iso-C14)  (cytosol)
   Genes: g.25402.CDS.2102 or g.25402.CDS.813

93. isotetradecanoyl-Phosphatidylglycerophosphate phosphohydrolase (PGPPI14), EC 3.1.3.27
   H2O + Phosphatidylglycerophosphate (12-methyltridecanoyl, iso-C14) → Phosphatidylglycerol (12-methyltridecanoyl, iso-C14) + phosphate  (cytosol)
   Genes: g.25402.CDS.2610

94. isotetradecanoyl-CDPdiacylglycerol-serine O-phosphatidyltransferase (PSSAI14), EC 2.7.8.8
   CDP-1,2-diisotetradecanoylglycerol (12-methyl-tridecanoyl, iso-C14) + L-serine → CMP + H+ + Phosphatidylserine (12-methyl-tridecanoyl, iso-C14)  (cytosol)
   Genes: g.25402.CDS.2564

95. isotetradecanoyl-phosphatidylserine decarboxylase (PSDI14), EC 4.1.1.65
   H+ + Phosphatidylserine (12-methyl-tridecanoyl, iso-C14) → CO2 + Phosphatidylethanolamine (12-methyl-tridecanoyl, iso-C14)  (cytosol)
   Genes: g.25402.CDS.2892

96. isopentadecanoyl-glycerol-3-phosphate O-acyltransferase (G3PATI15), EC 2.3.1.15
   Glycerol 3-phosphate + H+ + fa3coa,Iso-C15:0 CoA Isopentadecanoyl-CoA → 1-isopentadecanoyl-sn-glycerol 3-phosphate (13-methyl-tetradecanoyl, iso-C15) + CoA  (cytosol)
   Genes: g.25402.CDS.1793 and g.25402.CDS.1687

97. isopentadecanoyl-1-acylglycerol-3-phosphate O-acyltransferase (ACOAAGPATI15), EC 2.3.1.51
   1-isopentadecanoyl-sn-glycerol 3-phosphate (13-methyl-tetradecanoyl, iso-C15) + fa3coa,Iso-C15:0 CoA Isopentadecanoyl-CoA → CoA + H+ + 1,2-diisopentadecanoyl-sn-glycerol 3-phosphate (13-methyl-tetradecanoyl, iso-C15)  (cytosol)
   Genes: g.25402.CDS.4058 or g.25402.CDS.886

98. isopentadecanoyl-phosphatidate cytidylyltransferase (DASYNI15), EC 2.7.7.41
   CTP + H+ + 1,2-diisopentadecanoyl-sn-glycerol 3-phosphate (13-methyl-tetradecanoyl, iso-C15) → CDP-1,2-diisopentadecanoylglycerol (13-methyl-tetradecanoyl, iso-C15) + Diphosphate  (cytosol)
   Genes: g.25402.CDS.1157

99. isopentadecanoyl-CDPdiacylglycerolsn-glycerol-3-phosphate 3-phosphatidyltransferase (PGSAI15), EC 2.7.8.5
   CDP-1,2-diisopentadecanoylglycerol (13-methyl-tetradecanoyl, iso-C15) + Glycerol 3-phosphate → CMP + H+ + Phosphatidylglycerophosphate (13-methyltetradecanoyl, iso-C15)  (cytosol)
   Genes: g.25402.CDS.813 or g.25402.CDS.2102

100. isopentadecanoyl-Phosphatidylglycerophosphate phosphohydrolase (PGPPI15), EC 3.1.3.27
   H2O + Phosphatidylglycerophosphate (13-methyltetradecanoyl, iso-C15) → Phosphatidylglycerol (13-methyltetradecanoyl, iso-C15) + phosphate  (cytosol)
   Genes: g.25402.CDS.2610

101. isopentadecanoyl-CDPdiacylglycerol-serine O-phosphatidyltransferase (PSSAI15), EC 2.7.8.8
   CDP-1,2-diisopentadecanoylglycerol (13-methyl-tetradecanoyl, iso-C15) + L-serine → CMP + H+ + Phosphatidylserine (13-methyl-tetradecanoyl, iso-C15)  (cytosol)
   Genes: g.25402.CDS.2564

102. isopentadecanoyl-phosphatidylserine decarboxylase (PSDI15), EC 4.1.1.65
   H+ + Phosphatidylserine (13-methyl-tetradecanoyl, iso-C15) → CO2 + Phosphatidylethanolamine (13-methyl-tetradecanoyl, iso-C15)  (cytosol)
   Genes: g.25402.CDS.2892

103. isohexadecanoyl-glycerol-3-phosphate O-acyltransferase (G3PATI16), EC 2.3.1.15
   Glycerol 3-phosphate + H+ + fa6coa,Iso-C16:0 CoA Isohexadecanoyl-CoA → 1-isohexadecanoyl-sn-glycerol 3-phosphate (14-methyl-pentadecanoyl, iso-C16) + CoA  (cytosol)
   Genes: g.25402.CDS.1687 and g.25402.CDS.1793

104. isohexadecanoyl-1-acylglycerol-3-phosphate O-acyltransferase (ACOAAGPATI16), EC 2.3.1.51
   1-isohexadecanoyl-sn-glycerol 3-phosphate (14-methyl-pentadecanoyl, iso-C16) + fa6coa,Iso-C16:0 CoA Isohexadecanoyl-CoA → CoA + H+ + 1,2-diisohexadecanoyl-sn-glycerol 3-phosphate (14-methyl-pentadecanoyl, iso-C16)  (cytosol)
   Genes: g.25402.CDS.886 or g.25402.CDS.4058

105. isohexadecanoyl-phosphatidate cytidylyltransferase (DASYNI16), EC 2.7.7.41
   CTP + H+ + 1,2-diisohexadecanoyl-sn-glycerol 3-phosphate (14-methyl-pentadecanoyl, iso-C16) → CDP-1,2-diisohexadecanoylglycerol (14-methyl-pentadecanoyl, iso-C16) + Diphosphate  (cytosol)
   Genes: g.25402.CDS.1157

106. isohexadecanoyl-CDPdiacylglycerolsn-glycerol-3-phosphate 3-phosphatidyltransferase (PGSAI16), EC 2.7.8.5
   CDP-1,2-diisohexadecanoylglycerol (14-methyl-pentadecanoyl, iso-C16) + Glycerol 3-phosphate → CMP + H+ + Phosphatidylglycerophosphate (14-methylpentadecanoyl, iso-C16)  (cytosol)
   Genes: g.25402.CDS.813 or g.25402.CDS.2102

107. isohexadecanoyl-Phosphatidylglycerophosphate phosphohydrolase (PGPPI16), EC 3.1.3.27
   H2O + Phosphatidylglycerophosphate (14-methylpentadecanoyl, iso-C16) → Phosphatidylglycerol (14-methylpentadecanoyl, iso-C16) + phosphate  (cytosol)
   Genes: g.25402.CDS.2610

108. isohexadecanoyl-CDPdiacylglycerol-serine O-phosphatidyltransferase (PSSAI16), EC 2.7.8.8
   CDP-1,2-diisohexadecanoylglycerol (14-methyl-pentadecanoyl, iso-C16) + L-serine → CMP + H+ + Phosphatidylserine (14-methyl-pentadecanoyl, iso-C16)  (cytosol)
   Genes: g.25402.CDS.2564

109. isohexadecanoyl-phosphatidylserine decarboxylase (PSDI16), EC 4.1.1.65
   H+ + Phosphatidylserine (14-methyl-pentadecanoyl, iso-C16) → CO2 + Phosphatidylethanolamine (14-methyl-pentadecanoyl, iso-C16)  (cytosol)
   Genes: g.25402.CDS.2892

110. isoheptadecanoyl-glycerol-3-phosphate O-acyltransferase (G3PATI17), EC 2.3.1.15
   Glycerol 3-phosphate + fa11coa, Iso-C17:0 CoA Isoheptadecanoyl-CoA → 1-isoheptadecanoyl-sn-glycerol 3-phosphate (15-methyl-hexadecanoyl, iso-C17) + CoA  (cytosol)
   Genes: g.25402.CDS.1687 and g.25402.CDS.1793

111. isoheptadecanoyl-1-acylglycerol-3-phosphate O-acyltransferase (ACOAAGPATI17), EC 2.3.1.51
   1-isoheptadecanoyl-sn-glycerol 3-phosphate (15-methyl-hexadecanoyl, iso-C17) + fa11coa, Iso-C17:0 CoA Isoheptadecanoyl-CoA → CoA + 1,2-diisoheptadecanoyl-sn-glycerol 3-phosphate (15-methyl-hexadecanoyl, iso-C17)  (cytosol)
   Genes: g.25402.CDS.4058 or g.25402.CDS.886

112. isoheptadecanoyl-phosphatidate cytidylyltransferase (DASYNI17), EC 2.7.7.41
   CTP + H+ + 1,2-diisoheptadecanoyl-sn-glycerol 3-phosphate (15-methyl-hexadecanoyl, iso-C17) → CDP-1,2-diisoheptadecanoylglycerol (15-methyl-hexadecanoyl, iso-C17) + Diphosphate  (cytosol)
   Genes: g.25402.CDS.1157

113. isoheptadecanoyl-CDPdiacylglycerolsn-glycerol-3-phosphate 3-phosphatidyltransferase (PGSAI17), EC 2.7.8.5
   CDP-1,2-diisoheptadecanoylglycerol (15-methyl-hexadecanoyl, iso-C17) + Glycerol 3-phosphate → CMP + H+ + Phosphatidylglycerophosphate (15-methyl-hexadecanoyl, iso-C17)  (cytosol)
   Genes: g.25402.CDS.813 or g.25402.CDS.2102

114. isoheptadecanoyl-Phosphatidylglycerophosphate phosphohydrolase (PGPPI17), EC 3.1.3.27
   H2O + Phosphatidylglycerophosphate (15-methyl-hexadecanoyl, iso-C17) → Phosphatidylglycerol (15-methyl-hexadecanoyl, iso-C17) + phosphate  (cytosol)
   Genes: g.25402.CDS.2610

115. isoheptadecanoyl-CDPdiacylglycerol-serine O-phosphatidyltransferase (PSSAI17), EC 2.7.8.8
   CDP-1,2-diisoheptadecanoylglycerol (15-methyl-hexadecanoyl, iso-C17) + L-serine → CMP + H+ + Phosphatidylserine (15-methyl-hexadecanoyl, iso-C17)  (cytosol)
   Genes: g.25402.CDS.2564

116. isoheptadecanoyl-phosphatidylserine decarboxylase (PSDI17), EC 4.1.1.65
   H+ + Phosphatidylserine (15-methyl-hexadecanoyl, iso-C17) → CO2 + Phosphatidylethanolamine (15-methyl-hexadecanoyl, iso-C17)  (cytosol)
   Genes: g.25402.CDS.2892

117. Glycerol-3-Phosphate Dehydrogenase (NAD) (G3PD1), EC 1.1.1.94
   Glycerol 3-phosphate + NAD+ ⇌ Dihydroxyacetone phosphate + H+ + NADH  (cytosol)
   Genes: g.25402.CDS.4774 or g.25402.CDS.4774

118. Alkaline Phosphatase (ALKP), EC 3.1.3.1
   Dihydroxyacetone phosphate + H2O → glycerone + phosphate  (cytosol)
   Genes: g.25402.CDS.948

119. glycerol-3-phosphate dehydrogenase (NADP) (G3PD2), EC 1.1.1.94
   Glycerol 3-phosphate + NADP+ → Dihydroxyacetone phosphate + H+ + NADPH  (cytosol)
   Genes: g.25402.CDS.4774 or g.25402.CDS.4774

120. glycerol-3-phosphate dehydrogenase (ubiquinone-8) (G3PD5), EC 1.1.99.5
   Glycerol 3-phosphate + Ubiquinone-8 → Dihydroxyacetone phosphate + Ubiquinol-8  (cytosol)
   Genes: g.25402.CDS.3980

121. glycerol-3-phosphate dehydrogenase (menaquinone-8) (G3PD6), EC 1.1.99.5
   Glycerol 3-phosphate + Menaquinone 8 → Dihydroxyacetone phosphate + Menaquinol 8  (cytosol)
   Genes: g.25402.CDS.3980

122. glycerol-3-phosphate dehydrogenase (demethylmenaquinone-8) (G3PD7), EC 1.1.99.5
   2-Demethylmenaquinone 8 + Glycerol 3-phosphate → 2-Demethylmenaquinol 8 + Dihydroxyacetone phosphate  (cytosol)
   Genes: g.25402.CDS.3980

123. glycerol 3 phosphate dehydrogenase FAD irreversible (G3PD8i)
   FAD + Glycerol 3-phosphate → Dihydroxyacetone phosphate + FADH2  (cytosol)
   Genes: g.25402.CDS.3980

124. Phosphatidylserine syntase (n-C18:0) (PSSA180), EC 2.7.8.8
   CDP-1,2-dioctadecanoylglycerol + L-serine → CMP + H+ + phosphatidylserine (dioctadecanoyl, n-C18:0)  (cytosol)
   Genes: g.25402.CDS.2564

125. Phosphatidylserine decarboxylase (n-C18:0) (PSD180), EC 4.1.1.65
   H+ + phosphatidylserine (dioctadecanoyl, n-C18:0) → CO2 + phosphatidylethanolamine (dioctadecanoyl, n-C18:0)  (cytosol)
   Genes: g.25402.CDS.2892

126. 6-carboxyhexanoate-CoA ligase (CHCOAL), EC 6.2.1.14
   ATP + CoA + Pimelate → AMP + Pimeloyl-CoA + Diphosphate  (cytosol)

127. diacylglycerol kinase (n-C12:0) (DAGK120), EC 2.7.1.107
   1,2-Diacyl-sn-glycerol (didodecanoyl, n-C12:0) + ATP → ADP + H+ + 1,2-didodecanoyl-sn-glycerol 3-phosphate  (cytosol)
   Genes: g.25402.CDS.2062

128. diacylglycerol kinase (n-C14:0) (DAGK140), EC 2.7.1.107
   1,2-Diacyl-sn-glycerol (ditetradecanoyl, n-C14:0) + ATP → ADP + H+ + 1,2-ditetradecanoyl-sn-glycerol 3-phosphate  (cytosol)
   Genes: g.25402.CDS.2062

129. diacylglycerol kinase (n-C14:1) (DAGK141), EC 2.7.1.107
   1,2-Diacyl-sn-glycerol (ditetradec-7-enoyl, n-C14:1) + ATP → ADP + H+ + 1,2-ditetradec-7-enoyl-sn-glycerol 3-phosphate  (cytosol)
   Genes: g.25402.CDS.2062

130. diacylglycerol kinase (n-C16:0) (DAGK160), EC 2.7.1.107
   1,2-Diacyl-sn-glycerol (dihexadecanoyl, n-C16:0) + ATP → ADP + H+ + 1,2-dihexadecanoyl-sn-glycerol 3-phosphate  (cytosol)
   Genes: g.25402.CDS.2062

131. diacylglycerol kinase (n-C16:1) (DAGK161), EC 2.7.1.107
   1,2-Diacyl-sn-glycerol (dihexadec-9-enoyl, n-C16:1) + ATP → ADP + H+ + 1,2-dihexadec-9-enoyl-sn-glycerol 3-phosphate  (cytosol)
   Genes: g.25402.CDS.2062

132. diacylglycerol kinase (n-C18:0) (DAGK180), EC 2.7.1.107
   1,2-Diacyl-sn-glycerol (dioctadecanoyl, n-C18:0) + ATP → ADP + H+ + 1,2-dioctadecanoyl-sn-glycerol 3-phosphate  (cytosol)
   Genes: g.25402.CDS.2062

133. diacylglycerol kinase (n-C18:1) (DAGK181), EC 2.7.1.107
   1,2-Diacyl-sn-glycerol (dioctadec-11-enoyl, n-C18:1) + ATP → ADP + H+ + 1,2-dioctadec-11-enoyl-sn-glycerol 3-phosphate  (cytosol)
   Genes: g.25402.CDS.2062

134. Glycerophosphodiester Phosphodiesterase (Glycerophosphocholine) (GPDDA1), EC 3.1.4.2, 3.1.4.46
   sn-Glycero-3-phosphocholine + H2O → Choline + Glycerol 3-phosphate + H+  (cytosol)
   Genes: g.25402.CDS.1412 or g.25402.CDS.1970

135. anteisoheptadecanoyl-Diacylglycerol kinase (IAHDGK), EC 2.7.1.107
   1,2-Dianteisoheptadecanoyl-sn-glycerol + ATP → ADP + H+ + 1,2-dianteisoheptadecanoyl-sn-glycerol 3-phosphate (14-methyl-hexadecanoyl, anteiso-C17)  (cytosol)
   Genes: g.25402.CDS.2062

136. anteisopentadecanoyl-Diacylglycerol kinase (IAPDGK), EC 2.7.1.107
   1,2-Dianteisopentadecanoyl-sn-glycerol + ATP → ADP + H+ + 1,2-dianteisopentadecanoyl-sn-glycerol 3-phosphate (12-methyl-tetradecanoyl, anteiso-C15)  (cytosol)
   Genes: g.25402.CDS.2062

137. isoheptadecanoyl-Diacylglycerol kinase (IHDGK), EC 2.7.1.107
   1,2-Diisoheptadecanoyl-sn-glycerol + ATP → ADP + H+ + 1,2-diisoheptadecanoyl-sn-glycerol 3-phosphate (15-methyl-hexadecanoyl, iso-C17)  (cytosol)
   Genes: g.25402.CDS.2062

138. isohexadecanoyl-Diacylglycerol kinase (IHXDGK), EC 2.7.1.107
   1,2-Diisohexadecanoyl-sn-glycerol + ATP → ADP + H+ + 1,2-diisohexadecanoyl-sn-glycerol 3-phosphate (14-methyl-pentadecanoyl, iso-C16)  (cytosol)
   Genes: g.25402.CDS.2062

139. isopentadecanoyl-Diacylglycerol kinase (IPDGK), EC 2.7.1.107
   1,2-Diisopentadecanoyl-sn-glycerol + ATP → ADP + H+ + 1,2-diisopentadecanoyl-sn-glycerol 3-phosphate (13-methyl-tetradecanoyl, iso-C15)  (cytosol)
   Genes: g.25402.CDS.2062

140. isotetradecanoyl-Diacylglycerol kinase (ITDGK), EC 2.7.1.107
   1,2-Diisotetradecanoyl-sn-glycerol + ATP → ADP + H+ + 1,2-diisotetradecanoyl-sn-glycerol 3-phosphate (12-methyl-tridecanoyl, iso-C14)  (cytosol)
   Genes: g.25402.CDS.2062

141. Lysophospholipase L1 (2-acylglycerophosphoethanolamine, n-C12:0) (LPLIPAL1E120), EC 3.1.1.5
   1-Acyl-sn-glycero-3-phosphoethanolamine (n-C12:0) + H2O → laurate + sn-Glycero-3-phosphoethanolamine + H+  (cytosol)
   Genes: g.25402.CDS.984

142. Glycerophosphodiester phosphodiesterase (Glycerophosphoethanolamine) (GPDDA2), EC 3.1.4.46
   sn-Glycero-3-phosphoethanolamine + H2O → Ethanolamine + Glycerol 3-phosphate + H+  (cytosol)
   Genes: g.25402.CDS.1412 or g.25402.CDS.1970

143. Lysophospholipase L1 (2-acylglycerophosphoethanolamine, n-C14:0) (LPLIPAL1E140), EC 3.1.1.5
   1-Acyl-sn-glycero-3-phosphoethanolamine (n-C14:0) + H2O → sn-Glycero-3-phosphoethanolamine + H+ + tetradecanoate (n-C14:0)  (cytosol)
   Genes: g.25402.CDS.984

144. Lysophospholipase L1 (2-acylglycerophosphoethanolamine, n-C14:1) (LPLIPAL1E141), EC 3.1.1.5
   1-Acyl-sn-glycero-3-phosphoethanolamine (n-C14:1) + H2O → sn-Glycero-3-phosphoethanolamine + H+ + tetradecenoate (n-C14:1)  (cytosol)
   Genes: g.25402.CDS.984

145. Lysophospholipase L1 (2-acylglycerophosphoethanolamine, n-C16:0) (LPLIPAL1E160), EC 3.1.1.5
   1-Acyl-sn-glycero-3-phosphoethanolamine (n-C16:0) + H2O → sn-Glycero-3-phosphoethanolamine + H+ + Hexadecanoate (n-C16:0)  (cytosol)
   Genes: g.25402.CDS.984

146. Lysophospholipase L1 (2-acylglycerophosphoethanolamine, n-C16:1) (LPLIPAL1E161), EC 3.1.1.5
   1-Acyl-sn-glycero-3-phosphoethanolamine (n-C16:1) + H2O → sn-Glycero-3-phosphoethanolamine + H+ + Hexadecenoate (n-C16:1)  (cytosol)
   Genes: g.25402.CDS.984

147. Lysophospholipase L1 (2-acylglycerophosphoethanolamine, n-C18:0) (LPLIPAL1E180), EC 3.1.1.5
   1-Acyl-sn-glycero-3-phosphoethanolamine (n-C18:0) + H2O → sn-Glycero-3-phosphoethanolamine + H+ + octadecanoate (n-C18:0)  (cytosol)
   Genes: g.25402.CDS.984

148. Lysophospholipase L1 (2-acylglycerophosphoethanolamine, n-C18:1) (LPLIPAL1E181), EC 3.1.1.5
   1-Acyl-sn-glycero-3-phosphoethanolamine (n-C18:1) + H2O → sn-Glycero-3-phosphoethanolamine + H+ + octadecenoate (n-C18:1)  (cytosol)
   Genes: g.25402.CDS.984

149. Lysophospholipase L1 (2-acylglycerophosphoglycerol, n-C12:0) (LPLIPAL1G120), EC 3.1.1.5
   1-Acyl-sn-glycero-3-phosphoglycerol (n-C12:0) + H2O → laurate + Glycerophosphoglycerol + H+  (cytosol)
   Genes: g.25402.CDS.984

150. Glycerophosphodiester phosphodiesterase (Glycerophosphoglycerol) (GPDDA4), EC 3.1.4.46
   Glycerophosphoglycerol + H2O → Glycerol 3-phosphate + Glycerol + H+  (cytosol)
   Genes: g.25402.CDS.1412 or g.25402.CDS.1970

151. Lysophospholipase L1 (2-acylglycerophosphoglycerol, n-C14:0) (LPLIPAL1G140), EC 3.1.1.5
   1-Acyl-sn-glycero-3-phosphoglycerol (n-C14:0) + H2O → Glycerophosphoglycerol + H+ + tetradecanoate (n-C14:0)  (cytosol)
   Genes: g.25402.CDS.984

152. Lysophospholipase L1 (2-acylglycerophosphoglycerol, n-C14:1) (LPLIPAL1G141), EC 3.1.1.5
   1-Acyl-sn-glycero-3-phosphoglycerol (n-C14:1) + H2O → Glycerophosphoglycerol + H+ + tetradecenoate (n-C14:1)  (cytosol)
   Genes: g.25402.CDS.984

153. Lysophospholipase L1 (2-acylglycerophosphoglycerol, n-C16:0) (LPLIPAL1G160), EC 3.1.1.5
   1-Acyl-sn-glycero-3-phosphoglycerol (n-C16:0) + H2O → Glycerophosphoglycerol + H+ + Hexadecanoate (n-C16:0)  (cytosol)
   Genes: g.25402.CDS.984

154. Lysophospholipase L1 (2-acylglycerophosphoglycerol, n-C16:1) (LPLIPAL1G161), EC 3.1.1.5
   1-Acyl-sn-glycero-3-phosphoglycerol (n-C16:1) + H2O → Glycerophosphoglycerol + H+ + Hexadecenoate (n-C16:1)  (cytosol)
   Genes: g.25402.CDS.984

155. Lysophospholipase L1 (2-acylglycerophosphoglycerol, n-C18:0) (LPLIPAL1G180), EC 3.1.1.5
   1-Acyl-sn-glycero-3-phosphoglycerol (n-C18:0) + H2O → Glycerophosphoglycerol + H+ + octadecanoate (n-C18:0)  (cytosol)
   Genes: g.25402.CDS.984

156. Lysophospholipase L1 (2-acylglycerophosphoglycerol, n-C18:1) (LPLIPAL1G181), EC 3.1.1.5
   1-Acyl-sn-glycero-3-phosphoglycerol (n-C18:1) + H2O → Glycerophosphoglycerol + H+ + octadecenoate (n-C18:1)  (cytosol)
   Genes: g.25402.CDS.984

157. Lysophospholipase L2 (2-acylglycerophosphotidate, n-C12:0) (LPLIPAL2A120), EC 3.1.1.5
   2-dodecanoyl-sn-glycerol 3-phosphate + H2O → laurate + Glycerol 3-phosphate + 2 H+  (cytosol)
   Genes: g.25402.CDS.984

158. Lysophospholipase L2 (2-acylglycerophosphotidate, n-C14:0) (LPLIPAL2A140), EC 3.1.1.5
   2-tetradecanoyl-sn-glycerol 3-phosphate + H2O → Glycerol 3-phosphate + 2 H+ + tetradecanoate (n-C14:0)  (cytosol)
   Genes: g.25402.CDS.984

159. Lysophospholipase L2 (2-acylglycerophosphotidate, n-C14:1) (LPLIPAL2A141), EC 3.1.1.5
   2-tetradec-7-enoyl-sn-glycerol 3-phosphate + H2O → Glycerol 3-phosphate + 2 H+ + tetradecenoate (n-C14:1)  (cytosol)
   Genes: g.25402.CDS.984

160. Lysophospholipase L2 (2-acylglycerophosphotidate, n-C16:0) (LPLIPAL2A160), EC 3.1.1.5
   2-hexadecanoyl-sn-glycerol 3-phosphate + H2O → Glycerol 3-phosphate + 2 H+ + Hexadecanoate (n-C16:0)  (cytosol)
   Genes: g.25402.CDS.984

161. Lysophospholipase L2 (2-acylglycerophosphotidate, n-C16:1) (LPLIPAL2A161), EC 3.1.1.5
   2-hexadec-9-enoyl-sn-glycerol 3-phosphate + H2O → Glycerol 3-phosphate + 2 H+ + Hexadecenoate (n-C16:1)  (cytosol)
   Genes: g.25402.CDS.984

162. Lysophospholipase L2 (2-acylglycerophosphotidate, n-C18:0) (LPLIPAL2A180), EC 3.1.1.5
   2-octadecanoyl-sn-glycerol 3-phosphate + H2O → Glycerol 3-phosphate + 2 H+ + octadecanoate (n-C18:0)  (cytosol)
   Genes: g.25402.CDS.984

163. Lysophospholipase L2 (2-acylglycerophosphotidate, n-C18:1) (LPLIPAL2A181), EC 3.1.1.5
   2-octadec-11-enoyl-sn-glycerol 3-phosphate + H2O → Glycerol 3-phosphate + 2 H+ + octadecenoate (n-C18:1)  (cytosol)
   Genes: g.25402.CDS.984

164. Lysophospholipase L2 (2-acylglycerophosphoethanolamine, n-C12:0) (LPLIPAL2E120), EC 3.1.1.5
   2-Acyl-sn-glycero-3-phosphoethanolamine (n-C12:0) + H2O → laurate + sn-Glycero-3-phosphoethanolamine + H+  (cytosol)
   Genes: g.25402.CDS.984

165. Lysophospholipase L2 (2-acylglycerophosphoethanolamine, n-C14:0) (LPLIPAL2E140), EC 3.1.1.5
   2-Acyl-sn-glycero-3-phosphoethanolamine (n-C14:0) + H2O → sn-Glycero-3-phosphoethanolamine + H+ + tetradecanoate (n-C14:0)  (cytosol)
   Genes: g.25402.CDS.984

166. Lysophospholipase L2 (2-acylglycerophosphoethanolamine, n-C14:1) (LPLIPAL2E141), EC 3.1.1.5
   2-Acyl-sn-glycero-3-phosphoethanolamine (n-C14:1) + H2O → sn-Glycero-3-phosphoethanolamine + H+ + tetradecenoate (n-C14:1)  (cytosol)
   Genes: g.25402.CDS.984

167. Lysophospholipase L2 (2-acylglycerophosphoethanolamine, n-C16:0) (LPLIPAL2E160), EC 3.1.1.5
   2-Acyl-sn-glycero-3-phosphoethanolamine (n-C16:0) + H2O → sn-Glycero-3-phosphoethanolamine + H+ + Hexadecanoate (n-C16:0)  (cytosol)
   Genes: g.25402.CDS.984

168. Lysophospholipase L2 (2-acylglycerophosphoethanolamine, n-C16:1) (LPLIPAL2E161), EC 3.1.1.5
   2-Acyl-sn-glycero-3-phosphoethanolamine (n-C16:1) + H2O → sn-Glycero-3-phosphoethanolamine + H+ + Hexadecenoate (n-C16:1)  (cytosol)
   Genes: g.25402.CDS.984

169. Lysophospholipase L2 (2-acylglycerophosphoethanolamine, n-C18:0) (LPLIPAL2E180), EC 3.1.1.5
   2-Acyl-sn-glycero-3-phosphoethanolamine (n-C18:0) + H2O → sn-Glycero-3-phosphoethanolamine + H+ + octadecanoate (n-C18:0)  (cytosol)
   Genes: g.25402.CDS.984

170. Lysophospholipase L2 (2-acylglycerophosphoethanolamine, n-C18:1) (LPLIPAL2E181), EC 3.1.1.5
   2-Acyl-sn-glycero-3-phosphoethanolamine (n-C18:1) + H2O → sn-Glycero-3-phosphoethanolamine + H+ + octadecenoate (n-C18:1)  (cytosol)
   Genes: g.25402.CDS.984

171. Lysophospholipase L2 (2-acylglycerophosphoglycerol, n-C12:0) (LPLIPAL2G120), EC 3.1.1.5
   2-Acyl-sn-glycero-3-phosphoglycerol (n-C12:0) + H2O → laurate + Glycerophosphoglycerol + H+  (cytosol)
   Genes: g.25402.CDS.984

172. Lysophospholipase L2 (2-acylglycerophosphoglycerol, n-C14:0) (LPLIPAL2G140), EC 3.1.1.5
   2-Acyl-sn-glycero-3-phosphoglycerol (n-C14:0) + H2O → Glycerophosphoglycerol + H+ + tetradecanoate (n-C14:0)  (cytosol)
   Genes: g.25402.CDS.984

173. Lysophospholipase L2 (2-acylglycerophosphoglycerol, n-C14:1) (LPLIPAL2G141), EC 3.1.1.5
   2-Acyl-sn-glycero-3-phosphoglycerol (n-C14:1) + H2O → Glycerophosphoglycerol + H+ + tetradecenoate (n-C14:1)  (cytosol)
   Genes: g.25402.CDS.984

174. Lysophospholipase L2 (2-acylglycerophosphoglycerol, n-C16:0) (LPLIPAL2G160), EC 3.1.1.5
   2-Acyl-sn-glycero-3-phosphoglycerol (n-C16:0) + H2O → Glycerophosphoglycerol + H+ + Hexadecanoate (n-C16:0)  (cytosol)
   Genes: g.25402.CDS.984

175. Lysophospholipase L2 (2-acylglycerophosphoglycerol, n-C16:1) (LPLIPAL2G161), EC 3.1.1.5
   2-Acyl-sn-glycero-3-phosphoglycerol (n-C16:1) + H2O → Glycerophosphoglycerol + H+ + Hexadecenoate (n-C16:1)  (cytosol)
   Genes: g.25402.CDS.984

176. Lysophospholipase L2 (2-acylglycerophosphoglycerol, n-C18:0) (LPLIPAL2G180), EC 3.1.1.5
   2-Acyl-sn-glycero-3-phosphoglycerol (n-C18:0) + H2O → Glycerophosphoglycerol + H+ + octadecanoate (n-C18:0)  (cytosol)
   Genes: g.25402.CDS.984

177. Lysophospholipase L2 (2-acylglycerophosphoglycerol, n-C18:1) (LPLIPAL2G181), EC 3.1.1.5
   2-Acyl-sn-glycero-3-phosphoglycerol (n-C18:1) + H2O → Glycerophosphoglycerol + H+ + octadecenoate (n-C18:1)  (cytosol)
   Genes: g.25402.CDS.984

178. Phosphoethanolamine Cytidyltransferase (PETHCT), EC 2.7.7.14
   CTP + O-phosphonatoethanaminium(1-) + H+ → CDP-ethanolamine(1-) + Diphosphate  (cytosol)
   Genes: g.25402.CDS.4433